EMBL GEMs Loktanella hongkongensis DSM 17492: genome-scale metabolic model of Loktanella hongkongensis DSM 17492
Built automatically with CarveMe from the RefSeq genome (Machado et al. 2018, PMID 30192979).

The model has 1578 reactions, 1157 metabolites and 727 genes. Metabolites by compartment: cytosol 838, periplasm 186, extracellular space 133.
The model file names no subsystems; reactions are grouped by the subsystem or pathway that their identifiers have in BiGG, VMH, KEGG or MetaCyc, so a group may be only a fragment of its pathway.

Subsystems (reactions, genes):
- Exchange and demand reactions: 134, 0
- Cofactor and Prosthetic Group Biosynthesis: 133, 106
- Glycerophospholipid metabolism: 111, 15
- Transport, Inner Membrane: 105, 50
- Cell Envelope Biosynthesis: 103, 40
- Nucleotide Salvage Pathway: 94, 46
- Alternate Carbon Metabolism: 90, 67
- Transport, Outer Membrane Porin: 67, 5
- Membrane Lipid Metabolism: 58, 28
- Transport: 53, 41
- Inorganic Ion Transport and Metabolism: 49, 34
- Arginine and proline metabolism: 36, 25
- PHAs Metabolism: 24, 2
- Transport, extracellular: 21, 16
- Glycolysis / Gluconeogenesis: 21, 21
- Purine and Pyrimidine Biosynthesis: 20, 19
- Tyrosine, Tryptophan, and Phenylalanine Metabolism: 19, 25
- Lipopolysaccharide Biosynthesis / Recycling: 19, 13
- Murein Recycling: 17, 20
- Transport, Outer Membrane: 17, 7
- Reactions with no subsystem: 16, 10
- Valine, leucine, and isoleucine metabolism: 15, 15
- Methionine Metabolism: 15, 11
- Oxidative Phosphorylation: 15, 17
- Folate Metabolism: 13, 10
- Pentose phosphate pathway: 12, 10
- Threonine and Lysine Metabolism: 11, 13
- Histidine metabolism: 11, 13
- Murein Biosynthesis: 11, 8
- Glycine and Serine Metabolism: 10, 10
- Membrane Metabolism: 10, 1
- Citric Acid Cycle: 9, 8
- Cysteine Metabolism: 9, 16
- Carbohydrates and related molecules: 9, 4
- Amino acids and related molecules: 9, 7
- 4 hydroxyphenylacetate catabolism: 8, 5
- Nucleotides and nucleic acids: 7, 6
- Pyruvate metabolism: 7, 5
- Tyrosine metabolism: 6, 4
- Aromatic Compounds Degradation, B Ketoadipate pathway: 6, 1
- Nitrogen metabolism: 6, 5
- Lysine metabolism: 6, 4
- Anaplerotic Reactions: 6, 9
- Aromatic Compound degradation: 5, 4
- Amino Acid Metabolism: 5, 5
- Alanine and Aspartate Metabolism: 5, 9
- Polyprenyl Metabolism: 5, 2
- Glutamate metabolism: 5, 6
- NAD Metabolism: 5, 5
- Lysine biosynthesis: 4, 2
- Sulfur metabolism: 4, 3
- Methylglyoxal Metabolism: 4, 7
- Fatty acid synthesis: 4, 2
- Central Metabolism: 4, 6
- Glycine, serine, alanine, and threonine metabolism: 4, 4
- Lipids: 3, 3
- Fatty Acid Degradation: 3, 2
- Vitamins and Cofactor Biosynthesis: 3, 3
- Butanoate metabolism: 3, 2
- Nucleotide Metabolism: 3, 3
- TCA cycle: 3, 4
- Glycerolipid metabolism: 3, 3
- Other Amino Acid Metabolism: 3, 4
- Pyrimidine catabolism: 3, 2
- Fatty acid activation: 3, 1
- Phosphate and sulfur: 3, 1
- Galactose metabolism: 3, 1
- Glyoxylate and dicarboxylate metabolism: 3, 5
- Coenzymes and prosthetic groups: 3, 2
- Propanoate metabolism: 2, 2
- Nucleotides: 2, 2
- 1 2 Propanediol Catabolism: 2, 2
- Alternate Carbon and Nitrogen source, Amines and Polyamines Metabolism: 2, 2
- Aromatic Compounds Degradation, Toluene Pathway: 2, 2
- Folate biosynthesis: 2, 1
- Riboflavin metabolism: 2, 3
- Fructose and mannose metabolism: 2, 1
- Glyoxylate Metabolism: 2, 1
- Sugar Metabolism: 2, 1
- Biomass and maintenance functions: 2, 3
- Gluconeogenesis: 2, 1
- Respiration: 2, 2
- Pentose and glucuronate interconversions: 2, 1
- Benzoate degradation: 1, 1
- Urea cycle and metabolism of amino groups: 1, 1
- Carbohydrate Metabolism: 1, 0
- Purine metabolism (De novo): 1, 2
- Stickland Reaction: 1, 1
- Redox Metabolism: 1, 1
- beta-Alanine metabolism: 1, 0
- Glycine, serine and threonine metabolism: 1, 2
- Secondary transporters: 1, 0
- Fatty Acid Metabolism: 1, 0
- Methane metabolism: 1, 6
- Membrane bioenergetics: 1, 0
- Photosynthesis: 1, 0
- Glycolysis: 1, 2
- Putative Transporters: 1, 0
- Calvin cycle/Pentose phosphate pathway: 1, 1
- Purine metabolism: 1, 1
- Terpenoid backbone biosynthesis: 1, 1
- Fatty acid elongation: 1, 2
- Channel-type facilitator: 1, 5
- Starch and sucrose metabolism: 1, 2
- Inositol phosphate metabolism: 1, 0
- Inositol Metabolism: 1, 1
- Other: 1, 0
- Glutathione metabolism: 1, 1
- Aromatic Acid Breakdown: 1, 1
- Vitamin B6 metabolism: 1, 1
- Pyridoxine Metabolism: 1, 1
- Alanine, aspartate and glutamate metabolism: 1, 1
- Oxidoreduction of electron transfer metabolites: 1, 1
- SUCC transport: 1, 1
- Cofactor and Prosthetic Group Metabolism: 1, 3
- ATP-driven transport: 1, 5
- Pyrimidine metabolism: 1, 1
- Thiamine metabolism: 1, 1
- Tryptophan metabolism: 1, 3

Biomass reaction Biomass reaction: 0.000215957 10-Formyltetrahydrofolate + 0.497466 L-Alanine + 0.000215957 S-Adenosyl-L-methionine + 0.286451 L-Arginine + 0.233442 L-Asparagine + 0.233442 L-Aspartate + 52.4155 ATP + 0.00504062 Calcium + 0.00504062 Chloride + 0.000557809 Coenzyme A + 9.68419e-05 Co2+ + 0.129292 CTP + 0.000686609 Cu2+ + 0.0886878 L-Cysteine + 0.0253397 DATP + 0.0261638 DCTP + 0.0261638 DGTP + 0.0253397 DTTP + 0.000215957 Flavin adenine dinucleotide oxidized + 0.00650293 Fe2+ + 0.00756142 Fe3+ + 0.254849 L-Glutamine + 0.254849 L-Glutamate + 0.59329 Glycine + 0.208303 GTP + 47.0666 H2O + 0.0917461 L-Histidine + 0.281354 L-Isoleucine + 0.189029 Potassium + 0.436303 L-Leucine + 0.332324 L-Lysine + 0.148832 L-Methionine + 0.00840103 Magnesium + 0.000215957 5,10-Methylenetetrahydrofolate + 0.000669178 Mn2+ + 9.68419e-05 Menaquinol 8 + 0.00177318 Nicotinamide adenine dinucleotide + 0.000432883 Nicotinamide adenine dinucleotide phosphate + 0.179414 L-Phenylalanine + 0.214074 L-Proline + 0.000215957 Pyridoxal 5'-phosphate + 0.000215957 Riboflavin + 0.208977 L-Serine + 0.004201 Sulfate + 0.000215957 5,6,7,8-Tetrahydrofolate + 0.000215957 Thiamine diphosphate + 0.245675 L-Threonine + 0.0550478 L-Tryptophan + 0.133541 L-Tyrosine + 0.0968419 Undecaprenyl-diphospho-N-acetylmuramoyl-(N-acetylglucosamine)-L-ala-D-glu-meso-2,6-diaminopimeloyl-D-ala-D-ala + 0.139553 UTP + 0.409798 L-Valine + 0.000330231 Zinc => 52.2462 ADP + 52.2462 H+ + 52.242 Phosphate + 0.749462 Diphosphate